Path2Models BMID000000141635: Vitamin B6 metabolism
Organism: Strongylocentrotus purpuratus
12 reactions and 4 genes.
The model assigns no subsystems; reactions are grouped by the KEGG pathway of their KEGG reaction, so a group may be only a fragment of its pathway. Arrows are two-way because the pipeline did not curate directions.

reaction | equation | compartment | EC | gene rule | PMID
MNXR4532_i: Pyridoxamine-5'-phosphate:oxygen oxidoreductase (deaminating) | H2O + pyridoxamine 5'-phosphate(1-) + dioxygen <=> NH4(+) + pyridoxal 5'-phosphate + hydrogen peroxide | intracellular | 1.4.3.5 | LOC579975 | -
MNXR14875_i: Pyridoxamine:oxygen oxidoreductase (deaminating) | H2O + dioxygen + pyridoxaminium(1+) <=> NH4(+) + hydrogen peroxide + pyridoxal | intracellular | 1.4.3.5 | LOC579975 | -
MNXR4543_i: pyridoxal-5'-phosphate phosphohydrolase | pyridoxal + phosphate <=> pyridoxal 5'-phosphate + H2O | intracellular | 3.1.3.74 | phospho2 or 589025 | -
MNXR4538_i: ATP:pyridoxal 5'-phosphotransferase | H(+) + pyridoxal 5'-phosphate + ADP <=> ATP + pyridoxal | intracellular | 2.7.1.35 | 589025 or phospho2 | -
MNXR4540_i: Pyridoxine:oxygen oxidoreductase (deaminating) | dioxygen + pyridoxine <=> hydrogen peroxide + pyridoxal | intracellular | 1.1.3.12, 1.4.3.5 | LOC579975 | -
MNXR6914_i: Pyridoxine:NADP+ 4-oxidoreductase | H(+) + pyridoxal + NADPH <=> pyridoxine + NADP(+) | intracellular | 1.1.1.65 | LOC579975 | -
MNXR4141_i: pyridoxine-5'-phosphate phosphohydrolase | H2O + pyridoxine 5'-phosphate(2-) <=> pyridoxine + phosphate | intracellular | 3.1.3.74 | phospho2 or 589025 | -
MNXR4539_i: ATP:pyridoxine 5'-phosphotransferase | H(+) + pyridoxine 5'-phosphate(2-) + ADP <=> ATP + pyridoxine | intracellular | 2.7.1.-, 2.7.1.35 | 589025 or phospho2 | -
MNXR4138_i: Pyridoxine 5-phosphate:oxygen oxidoreductase | dioxygen + pyridoxine 5'-phosphate(2-) <=> pyridoxal 5'-phosphate + hydrogen peroxide | intracellular | 1.4.3.5 | LOC579975 | -
MNXR3064_i: pyridoxamine-5'-phosphate phosphohydrolase | H2O + pyridoxamine 5'-phosphate(1-) <=> pyridoxaminium(1+) + phosphate | intracellular | 3.1.3.74 | phospho2 or 589025 | -
MNXR4534_i: ATP:pyridoxal 5'-phosphotransferase | H(+) + pyridoxamine 5'-phosphate(1-) + ADP <=> ATP + pyridoxaminium(1+) | intracellular | 2.7.1.35 | 589025 or phospho2 | -
MNXR32039_i: O-Phospho-4-hydroxy-L-threonine:2-oxoglutarate aminotransferase | 2-oxoglutarate + 4-(phosphonooxy)-L-threonine <=> (R)-3-hydroxy-2-oxo-4-(phosphonatoooxy)butanoate + L-glutamate | intracellular | 2.6.1.52 | psat1 | -

Genes: LOC579975, phospho2, 589025, psat1